Pathway: Pyrimidine metabolism - Methyloligella sp. GL2
KEGG pathway metg00240
Organism: Methyloligella sp. GL2 (Prokaryotes > Bacteria > Alphaproteobacteria > Methyloligella)
Derived from the reference map by orthology, which does not show that the pathway is active here.
Class: Metabolism > Nucleotide metabolism

## Pyrimidine ribonucleotide biosynthesis, UMP => UDP/UTP,CDP/CTP (module M00052, complete in this genome)
(1) UMP <=> UDP. ATP + UMP <=> ADP + UDP (R00158, EC 2.7.4.22). Catalysed by uridylate kinase: HT051_08730.
(2) UDP <=> UTP. ATP + UDP <=> ADP + UTP (R00156, EC 2.7.4.6). Catalysed by nucleoside-diphosphate kinase: ndk (HT051_07180).
(3) UTP => CTP. ATP + UTP + Ammonia <=> ADP + Orthophosphate + CTP (R00571, EC 6.3.4.2). Catalysed by CTP synthase: HT051_08595. Alternatively: ATP + UTP + L-Glutamine + H2O <=> ADP + Orthophosphate + CTP + L-Glutamate (R00573, EC 6.3.4.2). Catalysed by CTP synthase: HT051_08595.
(4) CTP <=> CDP. ATP + CDP <=> ADP + CTP (R00570, EC 2.7.4.6). Catalysed by nucleoside-diphosphate kinase: ndk.

## De novo pyrimidine biosynthesis, glutamine (+ PRPP) => UMP (module M00051, partly present)
(1) L-Glutamine => Carbamoyl phosphate. 2 ATP + L-Glutamine + HCO3- + H2O <=> 2 ADP + Orthophosphate + L-Glutamate + Carbamoyl phosphate (R00575, EC 6.3.5.5). Catalysed by carbamoyl-phosphate synthase large subunit: carB (HT051_11700); carbamoyl-phosphate synthase small subunit: carA (HT051_11695).
(2) Carbamoyl phosphate => N-Carbamoyl-L-aspartate. Carbamoyl phosphate + L-Aspartate <=> Orthophosphate + N-Carbamoyl-L-aspartate (R01397, EC 2.1.3.2). Catalysed by aspartate carbamoyltransferase catalytic subunit: HT051_08170.
(3) N-Carbamoyl-L-aspartate <=> (S)-Dihydroorotate. (S)-Dihydroorotate + H2O <=> N-Carbamoyl-L-aspartate (R01993, EC 3.5.2.3). Catalysed by dihydroorotase: pyrC (HT051_08165), HT051_12945.
(4) (S)-Dihydroorotate <=> Orotate. (S)-Dihydroorotate + Quinone <=> Orotate + Hydroquinone (R01868, EC 1.3.5.2). Catalysed by dihydroorotate dehydrogenase: HT051_14170.
(5) Orotate + 5-Phospho-alpha-D-ribose 1-diphosphate <=> Orotidine 5'-phosphate. Orotidine 5'-phosphate + Diphosphate <=> Orotate + 5-Phospho-alpha-D-ribose 1-diphosphate (R01870, EC 2.4.2.10). Catalysed by orotate phosphoribosyltransferase: HT051_01035.
(6) Orotidine 5'-phosphate => UMP. Orotidine 5'-phosphate <=> UMP + CO2 (R00965, EC 4.1.1.23). Catalysed by orotidine-5'-phosphate decarboxylase: pyrF (HT051_01070).

## Pyrimidine deoxyribonucleotide biosynthesis, UDP => dTTP (module M00938, partly present)
(1) UDP => dUDP. dUDP + Thioredoxin disulfide + H2O <=> Thioredoxin + UDP (R02018, EC 1.17.4.1). Catalysed by ribonucleoside-diphosphate reductase alpha chain: HT051_10415.
(2) dUDP <=> dUTP. ATP + dUDP <=> ADP + dUTP (R02331, EC 2.7.4.6). Catalysed by nucleoside-diphosphate kinase: ndk.
(3) dUTP => dUMP. dUTP + H2O <=> dUMP + Diphosphate (R02100, EC 3.6.1.23). Catalysed by dUTP diphosphatase: dut (HT051_14985).
(4) dUMP => dTMP. dUMP + 5,10-Methylenetetrahydrofolate <=> Dihydrofolate + dTMP (R02101, EC 2.1.1.45). Catalysed by thymidylate synthase: HT051_11250.
(5) dTMP => dTDP. ATP + dTMP <=> ADP + dTDP (R02094, EC 2.7.4.9). Catalysed by dTMP kinase: HT051_08280.
(6) dTDP <=> dTTP. ATP + dTDP <=> ADP + dTTP (R02093, EC 2.7.4.6). Catalysed by nucleoside-diphosphate kinase: ndk.

## Deoxyribonucleotide biosynthesis, ADP/GDP/CDP/UDP => dATP/dGTP/dCTP/dUTP (module M00053, partly present)
(1) ADP => dADP. dADP + Thioredoxin disulfide + H2O <=> Thioredoxin + ADP (R02017, EC 1.17.4.1). Catalysed by ribonucleoside-diphosphate reductase alpha chain: HT051_10415.
(2) dADP => dATP. ATP + dADP <=> ADP + dATP (R01137, EC 2.7.4.6). Catalysed by nucleoside-diphosphate kinase: ndk.
(3) New starting compound: GDP => dGDP. dGDP + Thioredoxin disulfide + H2O <=> GDP + Thioredoxin (R02019, EC 1.17.4.1). Catalysed by ribonucleoside-diphosphate reductase alpha chain: HT051_10415.
(4) dGDP => dGTP. ATP + dGDP <=> ADP + dGTP (R01857, EC 2.7.4.6). Catalysed by nucleoside-diphosphate kinase: ndk.
(5) New starting compound: CDP => dCDP. dCDP + Thioredoxin disulfide + H2O <=> Thioredoxin + CDP (R02024, EC 1.17.4.1). Catalysed by ribonucleoside-diphosphate reductase alpha chain: HT051_10415.
(6) dCDP <=> dCTP. ATP + dCDP <=> ADP + dCTP (R02326, EC 2.7.4.6). Catalysed by nucleoside-diphosphate kinase: ndk.
(7) New starting compound: UDP => dUDP. Reaction R02018 (HT051_10415), as in step 1 of module M00938.
(8) dUDP <=> dUTP. Reaction R02331 (ndk), as in step 2 of module M00938.

## Further reactions
- 3-Ureidopropionate => beta-Alanine. 3-Ureidopropionate + H2O <=> beta-Alanine + CO2 + Ammonia (R00905, EC 3.5.1.6). Catalysed by beta-ureidopropionase / N-carbamoyl-L-amino-acid hydrolase: HT051_03885, HT051_06570.
- (R)-3-Ureidoisobutyrate => (R)-3-Amino-2-methylpropanoate. (R)-3-Ureidoisobutyrate + H2O <=> (R)-3-Amino-2-methylpropanoate + CO2 + Ammonia (R04666, EC 3.5.1.6). Catalysed by beta-ureidopropionase / N-carbamoyl-L-amino-acid hydrolase: HT051_03885, HT051_06570.
- 3-Oxopropanoate => 3-Hydroxypropanoate. 3-Hydroxypropanoate + NADP+ <=> 3-Oxopropanoate + NADPH + H+ (R09289, EC 1.1.1.-). Catalysed by 3-hydroxypropanoate dehydrogenase: HT051_00925.
- UMP => Uridine. UMP + H2O <=> Uridine + Orthophosphate (R00963, EC 3.1.3.5). Catalysed by 5'/3'-nucleotidase: surE (HT051_09895).
- dUMP => dUDP. ATP + dUMP <=> ADP + dUDP (R02098, EC 2.7.4.9). Catalysed by dTMP kinase: HT051_08280.
- dUMP => Deoxyuridine. dUMP + H2O <=> Deoxyuridine + Orthophosphate (R02102, EC 3.1.3.5, 3.1.3.89). Catalysed by 5'/3'-nucleotidase: surE; 5'-nucleotidase: HT051_12965.
- dTMP => Thymidine. dTMP + H2O <=> Thymidine + Orthophosphate (R01569, EC 3.1.3.5, 3.1.3.89). Catalysed by 5'/3'-nucleotidase: surE; 5'-nucleotidase: HT051_12965.
- dTTP => dTMP. dTTP + H2O <=> dTMP + Diphosphate (R11323, EC 3.6.1.9, 3.6.1.-). Catalysed by nucleoside triphosphate diphosphatase: mazG (HT051_08450); nucleoside triphosphate pyrophosphatase: maf (HT051_01695), HT051_14025.
- UTP => UMP. UTP + H2O <=> UMP + Diphosphate (R00662, EC 3.6.1.9, 3.6.1.-). Catalysed by nucleoside triphosphate diphosphatase: mazG; nucleoside triphosphate pyrophosphatase: maf, HT051_14025.
- CTP => CMP. CTP + H2O <=> CMP + Diphosphate (R00515, EC 3.6.1.9, 3.6.1.-). Catalysed by nucleoside triphosphate diphosphatase: mazG; nucleoside triphosphate pyrophosphatase: maf, HT051_14025.
- CMP => Cytidine. CMP + H2O <=> Cytidine + Orthophosphate (R00511, EC 3.1.3.5). Catalysed by 5'/3'-nucleotidase: surE.
- CMP <=> CDP. ATP + CMP <=> ADP + CDP (R00512, EC 2.7.4.25). Catalysed by CMP/dCMP kinase: HT051_00500.
- dCMP => Deoxycytidine. dCMP + H2O <=> Deoxycytidine + Orthophosphate (R01664, EC 3.1.3.5, 3.1.3.89). Catalysed by 5'/3'-nucleotidase: surE; 5'-nucleotidase: HT051_12965.
- dCMP <=> dCDP. ATP + dCMP <=> ADP + dCDP (R01665, EC 2.7.4.25). Catalysed by CMP/dCMP kinase: HT051_00500.
- 2'-Deoxy-5-hydroxymethylcytidine-5'-diphosphate => 2'-Deoxy-5-hydroxymethylcytidine-5'-triphosphate. 2'-Deoxy-5-hydroxymethylcytidine-5'-diphosphate + ATP <=> 2'-Deoxy-5-hydroxymethylcytidine-5'-triphosphate + ADP (R00139, EC 2.7.4.6). Catalysed by nucleoside-diphosphate kinase: ndk.
- dCTP => dUTP. dCTP + H2O <=> dUTP + Ammonia (R02325, EC 3.5.4.13). Catalysed by dCTP deaminase: HT051_14250.
- 2',3'-Cyclic UMP => 3'-UMP. 2',3'-Cyclic UMP + H2O <=> 3'-UMP (R03538, EC 3.1.4.16). Catalysed by 2',3'-cyclic-nucleotide 2'-phosphodiesterase: HT051_04790.
- 3'-UMP => Uridine. 3'-UMP + H2O <=> Uridine + Orthophosphate (R01877, EC 3.1.3.6). Catalysed by 5'/3'-nucleotidase: surE.
- 2',3'-Cyclic CMP => 3'-CMP. 2',3'-Cyclic CMP + H2O <=> 3'-CMP (R03929, EC 3.1.4.16). Catalysed by 2',3'-cyclic-nucleotide 2'-phosphodiesterase: HT051_04790.
- 3'-CMP => Cytidine. 3'-CMP + H2O <=> Cytidine + Orthophosphate (R02370, EC 3.1.3.6). Catalysed by 5'/3'-nucleotidase: surE.

## Modules complete in this genome
- Pyrimidine ribonucleotide biosynthesis, UMP => UDP/UTP,CDP/CTP (M00052)
